Organism: Lolium perenne
Source: MapMan bin assignment (PLAZA 5.0)

Genes assigned to this bin (1):
- V3.Lp_chr6_0G6010

MapMan bin: Chromatin organisation > nucleosome remodeling > SWR1 chromatin remodeling complex > methylation reader component MBD9
Identifier: 12.4.4.6
Parent bin: Chromatin organisation > nucleosome remodeling > SWR1 chromatin remodeling complex
